Chromatin organisation > post-translational histone modification > histone phosphorylation > protein kinase (Haspin)
Petunia axillaris, MapMan bin assignment (PLAZA 5.0)

Identifier: 12.3.5.3
Parent bin: Chromatin organisation > post-translational histone modification > histone phosphorylation

Genes assigned to this bin (1):
- Peaxi162Scf00357g00116
